A KEGG organism pathway
Organism: Caldimonas thermodepolymerans (Prokaryotes > Bacteria > Betaproteobacteria > Caldimonas)
The steps and any description are KEGG's general ones. This genome's genes are matched to them by orthology.

Reactions:
  Propanoyl-CoA <=> Propenoyl-CoA. Electron-transferring flavoprotein + Propanoyl-CoA <=> Reduced electron-transferring flavoprotein + Propenoyl-CoA (R04432, EC 1.3.8.1). Catalysed by butyryl-CoA dehydrogenase: IS481_02740.
  Propenoyl-CoA <=> 3-Hydroxypropionyl-CoA. 3-Hydroxypropionyl-CoA <=> Propenoyl-CoA + H2O (R03045, EC 4.2.1.17). Catalysed by enoyl-CoA hydratase: IS481_04495.
  3-Oxopropanoate => Acetyl-CoA. 3-Oxopropanoate + CoA + NAD+ <=> Acetyl-CoA + CO2 + NADH + H+ (R00705, EC 1.2.1.18, 1.2.1.27). Catalysed by malonate-semialdehyde dehydrogenase (acetylating) / methylmalonate-semialdehyde dehydrogenase: IS481_17710.
  3-Oxopropanoate => Acetyl-CoA. 3-Oxopropanoate + CoA + NADP+ <=> Acetyl-CoA + CO2 + NADPH + H+ (R00706, EC 1.2.1.18). Catalysed by malonate-semialdehyde dehydrogenase (acetylating) / methylmalonate-semialdehyde dehydrogenase: IS481_17710.
  3-Oxopropanoate <=> beta-Alanine. L-Alanine + 3-Oxopropanoate <=> Pyruvate + beta-Alanine (R00907, EC 2.6.1.18). Catalysed by beta-alanine--pyruvate transaminase: IS481_08260.
  beta-Alanine => Pantothenate. ATP + (R)-Pantoate + beta-Alanine <=> AMP + Diphosphate + Pantothenate (R02473, EC 6.3.2.1). Catalysed by pantoate--beta-alanine ligase: IS481_13320.
  L-Aspartate => beta-Alanine. L-Aspartate <=> beta-Alanine + CO2 (R00489, EC 4.1.1.11). Catalysed by aspartate 1-decarboxylase: IS481_01060.
  Malonyl-CoA => Acetyl-CoA. Malonyl-CoA <=> Acetyl-CoA + CO2 (R00233, EC 4.1.1.9). Catalysed by malonyl-CoA decarboxylase: IS481_13165.
  3-Ureidopropionate <=> beta-Alanine. 3-Ureidopropionate + H2O <=> beta-Alanine + CO2 + Ammonia (R00905, EC 3.5.1.6). Catalysed by beta-ureidopropionase / N-carbamoyl-L-amino-acid hydrolase: IS481_00055, uraD (IS481_04850).
  3-Aminopropanal => beta-Alanine. 3-Aminopropanal + NAD+ + H2O <=> beta-Alanine + NADH + H+ (R00904, EC 1.2.1.3). Catalysed by aldehyde dehydrogenase (NAD+): IS481_04230.
  4-Aminobutyraldehyde => 4-Aminobutanoate. 4-Aminobutyraldehyde + NAD+ + H2O <=> 4-Aminobutanoate + NADH + H+ (R02549, EC 1.2.1.3). Catalysed by aldehyde dehydrogenase (NAD+): IS481_04230.

The pathway described above: beta-Alanine metabolism - Caldimonas thermodepolymerans
KEGG pathway sthm00410
Class: Metabolism > Metabolism of other amino acids
